triacylglycerol degradation

Organism: Glycine max
Source: SoyCyc table of 20230103 (computationally predicted pathway/genome database)

Steps:
1. a triacyl-sn-glycerol + H2O => a 1,2-diacyl-sn-glycerol + a fatty acid + H+ (EC 3.1.1.34, 3.1.1.3; TRIACYLGLYCEROL-LIPASE-RXN)
   enzyme: TGL1, encoded by Glyma.16G120500, Glyma.16G124000, Glyma.16G058100, Glyma.16G084200, Glyma.16G124200, Glyma.16G144900, Glyma.16G182100, Glyma.16G120300, Glyma.04G022800, Glyma.04G023000, Glyma.04G168500, Glyma.04G022900, Glyma.04G255500, Glyma.04G255600, Glyma.17G241400, Glyma.17G259500, Glyma.17G173800, Glyma.17G259800, Glyma.17G034000, Glyma.17G100800, Glyma.17G174100, Glyma.17G259600, Glyma.17G259700, Glyma.17G259900, Glyma.17G173600, Glyma.17G145900, Glyma.20G127800, Glyma.20G066200, Glyma.20G248000, Glyma.20G221200, Glyma.20G247000, Glyma.02G037500, Glyma.02G124000, Glyma.02G232200, Glyma.02G046000, Glyma.02G142200, Glyma.02G046500, Glyma.02G244900, Glyma.02G190000, Glyma.02G043300, Glyma.02G273900, Glyma.02G062600, Glyma.02G264100, Glyma.02G232400, Glyma.02G266600, Glyma.02G266700, Glyma.02G142100, Glyma.02G267100, Glyma.02G141900, Glyma.12G083902, Glyma.12G180200, Glyma.12G003002, Glyma.10G105200, Glyma.10G168500, Glyma.10G297100, Glyma.10G168400, Glyma.10G233700, Glyma.10G042500, Glyma.10G262850, Glyma.08G167700, Glyma.08G134500, Glyma.08G040100, Glyma.08G318400, Glyma.08G199500, Glyma.08G307200, Glyma.08G362700, Glyma.08G100400, Glyma.08G120700, Glyma.08G184900, Glyma.01G106867, Glyma.01G181600, Glyma.01G226300, Glyma.01G027500, Glyma.01G186600, Glyma.01G106933, Glyma.01G205900, Glyma.01G067200, Glyma.15G088900, Glyma.15G139700, Glyma.15G089100, Glyma.15G089300, Glyma.15G259900, Glyma.15G021202, Glyma.15G047800, Glyma.15G089200, Glyma.15G079300, Glyma.15G139600, Glyma.15G089000, Glyma.15G079500, Glyma.07G014100, Glyma.07G205000, Glyma.07G089400, Glyma.07G071100, Glyma.07G203200, Glyma.07G239400, Glyma.11G016500, Glyma.11G016400, Glyma.11G059800, Glyma.11G190600, Glyma.11G036900, Glyma.11G055400, Glyma.11G079400, Glyma.11G093400, Glyma.11G216100, Glyma.09G241400, Glyma.09G187400, Glyma.09G034900, Glyma.09G233900, Glyma.09G035000, Glyma.13G233600, Glyma.13G089500, Glyma.13G026300, Glyma.13G223100, Glyma.13G233700, Glyma.13G172500, Glyma.13G353100, Glyma.13G003000, Glyma.13G044500, Glyma.13G002900, Glyma.13G045100, Glyma.13G223000, Glyma.13G129900, Glyma.13G320600, Glyma.05G064200, Glyma.05G163400, Glyma.05G177400, Glyma.05G232700, Glyma.05G163300, Glyma.05G026100, Glyma.05G116300, Glyma.05G037733, Glyma.14G083600, Glyma.14G220800, Glyma.14G221000, Glyma.14G220700, Glyma.14G050900, Glyma.14G050400, Glyma.14G214100, Glyma.14G220900, Glyma.14G022500, Glyma.14G051000, Glyma.14G220600, Glyma.06G294700, Glyma.06G294800, Glyma.06G022900, Glyma.06G194500, Glyma.06G324100, Glyma.06G287400, Glyma.06G324200, Glyma.06G022700, Glyma.06G022800, Glyma.06G161800, Glyma.06G294900, Glyma.03G252500, Glyma.03G007100, Glyma.03G009700, Glyma.03G073752, Glyma.03G169801, Glyma.03G130900, Glyma.03G159000, Glyma.03G252700, Glyma.03G252800, Glyma.03G089000, Glyma.03G252600, Glyma.19G051100, Glyma.19G132900, Glyma.19G051000, Glyma.19G036700, Glyma.19G050000, Glyma.19G250100, Glyma.19G250233, Glyma.19G050800, Glyma.19G070900, Glyma.19G050900, Glyma.19G171000, Glyma.19G250400, Glyma.19G250000, Glyma.18G095100, Glyma.18G110500, Glyma.18G299300, Glyma.18G124000, Glyma.18G254800, Glyma.18G040500, Glyma.18G251700, Glyma.18G016300
   enzyme: lipoprotein lipase, encoded by Glyma.14G114533, Glyma.13G121500, Glyma.13G231100, Glyma.09G041200, Glyma.09G209501, Glyma.09G209400, Glyma.07G040500, Glyma.15G152700, Glyma.15G081400, Glyma.01G012800, Glyma.01G012200, Glyma.01G012100, Glyma.01G011600, Glyma.01G011500, Glyma.01G013200, Glyma.01G011800, Glyma.10G035200, Glyma.17G029400, Glyma.16G009100
2. a 1,2-diacyl-sn-glycerol + H2O => a 2-acylglycerol + a fatty acid + H+ (EC 3.1.1.116, 3.1.1.79, 3.1.1.34; RXN-1602)
   enzyme: sn-1-specific diacylglycerol lipase, encoded by Glyma.14G114533, Glyma.13G121500, Glyma.13G231100, Glyma.09G041200, Glyma.09G209501, Glyma.09G209400, Glyma.07G040500, Glyma.15G152700, Glyma.15G081400, Glyma.01G012800, Glyma.01G012200, Glyma.01G012100, Glyma.01G011600, Glyma.01G011500, Glyma.01G013200, Glyma.01G011800, Glyma.10G035200, Glyma.17G029400, Glyma.16G009100
3. a 2-acylglycerol + H2O => glycerol + a fatty acid + H+ (EC 3.1.1.23, 3.1.1.79; RXN-7952)
   enzyme: 2-monoacylglycerol acylhydrolase, encoded by Glyma.04G056800, Glyma.08G178600, Glyma.15G081400, Glyma.07G106400, Glyma.13G231100, Glyma.06G057100, Glyma.03G243700, Glyma.19G241200

Genes (210): Glyma.16G120500, Glyma.16G124000, Glyma.16G058100, Glyma.16G084200, Glyma.16G124200, Glyma.16G144900, Glyma.16G182100, Glyma.16G120300, Glyma.04G022800, Glyma.04G023000, Glyma.04G168500, Glyma.04G022900, Glyma.04G255500, Glyma.04G255600, Glyma.17G241400, Glyma.17G259500, Glyma.17G173800, Glyma.17G259800, Glyma.17G034000, Glyma.17G100800, Glyma.17G174100, Glyma.17G259600, Glyma.17G259700, Glyma.17G259900, Glyma.17G173600, Glyma.17G145900, Glyma.20G127800, Glyma.20G066200, Glyma.20G248000, Glyma.20G221200, Glyma.20G247000, Glyma.02G037500, Glyma.02G124000, Glyma.02G232200, Glyma.02G046000, Glyma.02G142200, Glyma.02G046500, Glyma.02G244900, Glyma.02G190000, Glyma.02G043300, Glyma.02G273900, Glyma.02G062600, Glyma.02G264100, Glyma.02G232400, Glyma.02G266600, Glyma.02G266700, Glyma.02G142100, Glyma.02G267100, Glyma.02G141900, Glyma.12G083902, Glyma.12G180200, Glyma.12G003002, Glyma.10G105200, Glyma.10G168500, Glyma.10G297100, Glyma.10G168400, Glyma.10G233700, Glyma.10G042500, Glyma.10G262850, Glyma.08G167700, Glyma.08G134500, Glyma.08G040100, Glyma.08G318400, Glyma.08G199500, Glyma.08G307200, Glyma.08G362700, Glyma.08G100400, Glyma.08G120700, Glyma.08G184900, Glyma.01G106867, Glyma.01G181600, Glyma.01G226300, Glyma.01G027500, Glyma.01G186600, Glyma.01G106933, Glyma.01G205900, Glyma.01G067200, Glyma.15G088900, Glyma.15G139700, Glyma.15G089100, Glyma.15G089300, Glyma.15G259900, Glyma.15G021202, Glyma.15G047800, Glyma.15G089200, Glyma.15G079300, Glyma.15G139600, Glyma.15G089000, Glyma.15G079500, Glyma.07G014100, Glyma.07G205000, Glyma.07G089400, Glyma.07G071100, Glyma.07G203200, Glyma.07G239400, Glyma.11G016500, Glyma.11G016400, Glyma.11G059800, Glyma.11G190600, Glyma.11G036900, Glyma.11G055400, Glyma.11G079400, Glyma.11G093400, Glyma.11G216100, Glyma.09G241400, Glyma.09G187400, Glyma.09G034900, Glyma.09G233900, Glyma.09G035000, Glyma.13G233600, Glyma.13G089500, Glyma.13G026300, Glyma.13G223100, Glyma.13G233700, Glyma.13G172500, Glyma.13G353100, Glyma.13G003000, Glyma.13G044500, Glyma.13G002900, Glyma.13G045100, Glyma.13G223000, Glyma.13G129900, Glyma.13G320600, Glyma.05G064200, Glyma.05G163400, Glyma.05G177400, Glyma.05G232700, Glyma.05G163300, Glyma.05G026100, Glyma.05G116300, Glyma.05G037733, Glyma.14G083600, Glyma.14G220800, Glyma.14G221000, Glyma.14G220700, Glyma.14G050900, Glyma.14G050400, Glyma.14G214100, Glyma.14G220900, Glyma.14G022500, Glyma.14G051000, Glyma.14G220600, Glyma.06G294700, Glyma.06G294800, Glyma.06G022900, Glyma.06G194500, Glyma.06G324100, Glyma.06G287400, Glyma.06G324200, Glyma.06G022700, Glyma.06G022800, Glyma.06G161800, Glyma.06G294900, Glyma.03G252500, Glyma.03G007100, Glyma.03G009700, Glyma.03G073752, Glyma.03G169801, Glyma.03G130900, Glyma.03G159000, Glyma.03G252700, Glyma.03G252800, Glyma.03G089000, Glyma.03G252600, Glyma.19G051100, Glyma.19G132900, Glyma.19G051000, Glyma.19G036700, Glyma.19G050000, Glyma.19G250100, Glyma.19G250233, Glyma.19G050800, Glyma.19G070900, Glyma.19G050900, Glyma.19G171000, Glyma.19G250400, Glyma.19G250000, Glyma.18G095100, Glyma.18G110500, Glyma.18G299300, Glyma.18G124000, Glyma.18G254800, Glyma.18G040500, Glyma.18G251700, Glyma.18G016300, Glyma.14G114533, Glyma.13G121500, Glyma.13G231100, Glyma.09G041200, Glyma.09G209501, Glyma.09G209400, Glyma.07G040500, Glyma.15G152700, Glyma.15G081400, Glyma.01G012800, Glyma.01G012200, Glyma.01G012100, Glyma.01G011600, Glyma.01G011500, Glyma.01G013200, Glyma.01G011800, Glyma.10G035200, Glyma.17G029400, Glyma.16G009100, Glyma.04G056800, Glyma.08G178600, Glyma.07G106400, Glyma.06G057100, Glyma.03G243700, Glyma.19G241200

Identifier: LIPAS-PWY
Synonyms: triacylglyceride degradation; triacylglycerol hydrolysis; lipolysis
Pathway class: Fatty Acid and Lipid Degradation
Linked pathways: a 1-monoglyceride -> monoacylglycerol metabolism; a triglyceride -> diacylglycerol and triacylglycerol biosynthesis
Evidence in the reference record: computational

Summary (from the reference record of this pathway):
Triacylglycerol (TAG) degradation is critical to many plants for which lipids rather than carbohydrates are the major seed storage reserves. The breakdown of the seed storage lipid provides carbon skeletons and energy that can drive postgerminative plant growth before the plant root system and photosynthetic capacity are fully established. TAG degradation occurs in the seed oil body where TAG is deposited and stored. The liberated free fatty acids are transported to glyoxysomes where they are converted to acetyl-CoAs via the beta oxidation pathway (fatty acid β-oxidation II (peroxisome)). The acetyl-CoAs are eventually converted to carbohydrates via glyoxylate cycle (superpathway of glyoxylate cycle and fatty acid degradation). It is generally thought that the hydrolytic attack of TAG primarily occurs at the sn-1 or sn-3 positions but not the sn-2 position. Sn-2 monoacylglycerols are naturally racemized to sn-1 monoacylglycerols to be completely hydrolyzed by monoacylglycerol lipases (pg255 in). Despite the importance of the pathway for plants, there is still not much known about the plant enzymes and genes of the pathway, especially di- and mono-acylglycerol lipases. To date, only an Arabidopsis triacylglycerol lipase has been biochemically and genetically proven to play a role in the breakdown of seed storage TAG during seed germination.
